A KEGG organism pathway
Organism: Peribacillus frigoritolerans (Prokaryotes > Bacteria > Bacilli > Peribacillus)
Genes are placed on KEGG's reference pathway by orthology. The organism may not use every step.

Reactions:
* L-4-Hydroxyphenylglycine + L-Arginine + L-Serine => Nocardicin G. 5 ATP + 3 L-4-Hydroxyphenylglycine + L-Arginine + L-Serine + H2O <=> 5 AMP + 5 Diphosphate + Nocardicin G + L-4-Hydroxyphenylglycyl-L-arginine (R10880). Catalysed by MbtH protein: L8956_01240.
* L-Aspartate => 4-Phospho-L-aspartate. ATP + L-Aspartate <=> ADP + 4-Phospho-L-aspartate (R00480, EC 2.7.2.4). Catalysed by aspartate kinase: L8956_02925, dapG (L8956_08540), L8956_18495.
* Sulfate => Adenylyl sulfate. ATP + Sulfate <=> Diphosphate + Adenylyl sulfate (R00529, EC 2.7.7.4). Catalysed by sulfate adenylyltransferase: sat (L8956_13225), sat (L8956_13835).
* Pyruvate + L-Aspartate 4-semialdehyde => (2S,4S)-4-Hydroxy-2,3,4,5-tetrahydrodipicolinate. L-Aspartate 4-semialdehyde + Pyruvate <=> (2S,4S)-4-Hydroxy-2,3,4,5-tetrahydrodipicolinate + H2O (R10147, EC 4.3.3.7). Catalysed by 4-hydroxy-tetrahydrodipicolinate synthase: dapA (L8956_08545), hpaI (L8956_15945), dapA (L8956_22230).
* (2S,4S)-4-Hydroxy-2,3,4,5-tetrahydrodipicolinate => 2,3,4,5-Tetrahydrodipicolinate. 2,3,4,5-Tetrahydrodipicolinate + NAD+ + H2O <=> (2S,4S)-4-Hydroxy-2,3,4,5-tetrahydrodipicolinate + NADH + H+ (R04198, EC 1.17.1.8). Catalysed by 4-hydroxy-tetrahydrodipicolinate reductase: dapB (L8956_16015).
* (2S,4S)-4-Hydroxy-2,3,4,5-tetrahydrodipicolinate => 2,3,4,5-Tetrahydrodipicolinate. 2,3,4,5-Tetrahydrodipicolinate + NADP+ + H2O <=> (2S,4S)-4-Hydroxy-2,3,4,5-tetrahydrodipicolinate + NADPH + H+ (R04199, EC 1.17.1.8). Catalysed by 4-hydroxy-tetrahydrodipicolinate reductase: dapB.

Other genes on the map:
* asd (L8956_08535): aspartate-semialdehyde dehydrogenase [K00133; EC 1.2.1.11]

Name of this pathway: Monobactam biosynthesis - Peribacillus frigoritolerans
KEGG pathway pfri00261
Class: Metabolism > Biosynthesis of other secondary metabolites
